D-glycero-D-manno-heptose 7-phosphate biosynthesis in Mangrovibacter phragmitis

Class: Carbohydrate biosynthesis. Proteins placed by automatic annotation (unreviewed entries).

Sub-pathway: D-glycero-alpha-D-manno-heptose 7-phosphate and D-glycero-beta-D-manno-heptose 7-phosphate from sedoheptulose 7-phosphate
Step 1 of 1: D-sedoheptulose-7-phosphate isomerase (EC 5.3.1.28). Genes: gmhA (A9B99_20335, A0A1B7L6E6)
  2 D-sedoheptulose 7-phosphate = D-glycero-alpha-D-manno-heptose 7-phosphate + D-glycero-beta-D-manno-heptose 7-phosphate [RHEA:27489]
